Organism: Physcomitrium patens
Source: MapMan bin assignment (PLAZA 5.0)

Genes assigned to this bin (3):
- LOC112281185 (cullin-4)
- LOC112280135 (cullin-4)
- LOC112289963 (cullin-4)

MapMan bin: Protein homeostasis > ubiquitin-proteasome system > ubiquitin-fold protein conjugation > Cullin-based ubiquitylation complexes > CUL4-DDB1 E3 ubiquitin ligase complexes > scaffold component CUL4
Identifier: 19.2.2.8.3.1
Parent bin: Protein homeostasis > ubiquitin-proteasome system > ubiquitin-fold protein conjugation > Cullin-based ubiquitylation complexes > CUL4-DDB1 E3 ubiquitin ligase complexes
